A KEGG organism pathway
Organism: Thermaerobacillus caldiproteolyticus (Prokaryotes > Bacteria > Bacilli > Thermaerobacillus)
Projected from a reference pathway through KEGG orthologs, so not all of it need apply to this organism.

[Reaction sequence 1]
(1) 5-(2-Hydroxyethyl)-4-methylthiazole => 4-Methyl-5-(2-phosphooxyethyl)thiazole. ATP + 5-(2-Hydroxyethyl)-4-methylthiazole <=> ADP + 4-Methyl-5-(2-phosphooxyethyl)thiazole (R04448, EC 2.7.1.50). Catalysed by hydroxyethylthiazole kinase: thiM (ISX45_07600).
(2) New starting compound: 4-Amino-5-hydroxymethyl-2-methylpyrimidine => 4-Amino-2-methyl-5-(phosphooxymethyl)pyrimidine. ATP + 4-Amino-5-hydroxymethyl-2-methylpyrimidine <=> ADP + 4-Amino-2-methyl-5-(phosphooxymethyl)pyrimidine (R03471, EC 2.7.1.49). Catalysed by hydroxymethylpyrimidine/phosphomethylpyrimidine kinase: thiD (ISX45_07595).
(3) 4-Amino-2-methyl-5-(phosphooxymethyl)pyrimidine => 4-Amino-5-hydroxymethyl-2-methylpyrimidine diphosphate. ATP + 4-Amino-2-methyl-5-(phosphooxymethyl)pyrimidine <=> ADP + 4-Amino-5-hydroxymethyl-2-methylpyrimidine diphosphate (R04509, EC 2.7.4.7). Catalysed by hydroxymethylpyrimidine/phosphomethylpyrimidine kinase: thiD.
(4) 4-Amino-5-hydroxymethyl-2-methylpyrimidine diphosphate + 4-Methyl-5-(2-phosphooxyethyl)thiazole => Thiamin monophosphate. 4-Amino-5-hydroxymethyl-2-methylpyrimidine diphosphate + 4-Methyl-5-(2-phosphooxyethyl)thiazole <=> Diphosphate + Thiamin monophosphate (R03223, EC 2.5.1.3). Catalysed by thiamine-phosphate pyrophosphorylase: ISX45_07590.

[Reaction sequence 2 (genes listed for only part of it)]
(1) Sulfur-carrier protein => Adenylyl-[sulfur-carrier protein]. Sulfur-carrier protein + ATP <=> Adenylyl-[sulfur-carrier protein] + Diphosphate (R07459, EC 2.7.7.73). Catalysed by sulfur carrier protein ThiS adenylyltransferase: ISX45_00450.
(2) Adenylyl-[sulfur-carrier protein] => Thiocarboxy-[sulfur-carrier protein]. [Enzyme]-S-sulfanylcysteine + Adenylyl-[sulfur-carrier protein] + Reduced acceptor <=> AMP + Thiocarboxy-[sulfur-carrier protein] + [Enzyme]-cysteine + Acceptor (R07461, EC 2.8.1.4). Catalysed by tRNA uracil 4-sulfurtransferase: thiI (ISX45_12150).
(3) New starting compound: Glycine => Iminoglycine. Glycine + Oxygen <=> Iminoglycine + Hydrogen peroxide (R07463, EC 1.4.3.19). Catalysed by glycine oxidase: thiO (ISX45_00435).
(4) 1-Deoxy-D-xylulose 5-phosphate + Iminoglycine + Thiocarboxy-[sulfur-carrier protein] => 2-[(2R,5Z)-2-Carboxy-4-methylthiazol-5(2H)-ylidene]ethyl phosphate. 1-Deoxy-D-xylulose 5-phosphate + Iminoglycine + Thiocarboxy-[sulfur-carrier protein] <=> 2-[(2R,5Z)-2-Carboxy-4-methylthiazol-5(2H)-ylidene]ethyl phosphate + Sulfur-carrier protein + 2 H2O (R10247, EC 2.8.1.10). Catalysed by thiazole synthase: ISX45_00445.
(5) 2-[(2R,5Z)-2-Carboxy-4-methylthiazol-5(2H)-ylidene]ethyl phosphate <=> 2-(2-Carboxy-4-methylthiazol-5-yl)ethyl phosphate (R09977, EC 5.3.99.10). Catalysed by thiazole tautomerase (transcriptional regulator TenI): tenI (ISX45_00430).
(6) New starting compound: Aminoimidazole ribotide => 4-Amino-2-methyl-5-(phosphooxymethyl)pyrimidine. Aminoimidazole ribotide + S-Adenosyl-L-methionine <=> 4-Amino-2-methyl-5-(phosphooxymethyl)pyrimidine + 5'-Deoxyadenosine + L-Methionine + Formate + CO (R03472, EC 4.1.99.17). Catalysed by phosphomethylpyrimidine synthase: thiC (ISX45_17830).
(7) 4-Amino-2-methyl-5-(phosphooxymethyl)pyrimidine => 4-Amino-5-hydroxymethyl-2-methylpyrimidine diphosphate. Reaction R04509 (thiD), as in step 3 of reaction sequence 1.
(8) 4-Amino-5-hydroxymethyl-2-methylpyrimidine diphosphate + 2-(2-Carboxy-4-methylthiazol-5-yl)ethyl phosphate => Thiamin monophosphate. 4-Amino-5-hydroxymethyl-2-methylpyrimidine diphosphate + 2-(2-Carboxy-4-methylthiazol-5-yl)ethyl phosphate <=> Thiamin monophosphate + Diphosphate + CO2 (R10712, EC 2.5.1.3). Catalysed by thiamine-phosphate pyrophosphorylase: ISX45_07590.
(9) Thiamin monophosphate => Thiamin diphosphate. Reaction R00617. No gene is listed for this step.

[Further reactions]
Thiamin monophosphate => Thiamine. Thiamin monophosphate + H2O <=> Thiamine + Orthophosphate (R02135, EC 3.1.3.1, 3.1.3.100). Catalysed by alkaline phosphatase: ISX45_00215, ISX45_15435; ribosome biogenesis GTPase / thiamine phosphate phosphatase: rsgA (ISX45_03145).
Thiamine => Thiamin diphosphate. ATP + Thiamine <=> AMP + Thiamin diphosphate (R00619, EC 2.7.6.2). Catalysed by thiamine pyrophosphokinase: ISX45_03155.
Thiamin diphosphate => Thiamin monophosphate. Thiamin diphosphate + H2O <=> Thiamin monophosphate + Orthophosphate (R00615, EC 3.6.1.-). Catalysed by ribosome biogenesis GTPase / thiamine phosphate phosphatase: rsgA.
Thiamin diphosphate => Thiamin triphosphate. Thiamin diphosphate + ADP <=> Thiamin triphosphate + AMP (R11319, EC 2.7.4.3). Catalysed by adenylate kinase: ISX45_16425.
Thiamine => 4-Amino-5-hydroxymethyl-2-methylpyrimidine + 5-(2-Hydroxyethyl)-4-methylthiazole. Thiamine + H2O <=> 4-Amino-5-hydroxymethyl-2-methylpyrimidine + 5-(2-Hydroxyethyl)-4-methylthiazole + H+ (R02133, EC 3.5.99.2). Catalysed by thiaminase (transcriptional activator TenA): tenA (ISX45_00410).
4-Amino-5-aminomethyl-2-methylpyrimidine => 4-Amino-5-hydroxymethyl-2-methylpyrimidine. 4-Amino-5-aminomethyl-2-methylpyrimidine + H2O <=> 4-Amino-5-hydroxymethyl-2-methylpyrimidine + Ammonia (R09993, EC 3.5.99.2). Catalysed by thiaminase (transcriptional activator TenA): tenA.
D-Glyceraldehyde 3-phosphate + Pyruvate => 1-Deoxy-D-xylulose 5-phosphate. Pyruvate + D-Glyceraldehyde 3-phosphate <=> 1-Deoxy-D-xylulose 5-phosphate + CO2 (R05636, EC 2.2.1.7). Catalysed by 1-deoxy-D-xylulose-5-phosphate synthase: ISX45_10030.
[Enzyme]-cysteine + L-Cysteine => [Enzyme]-S-sulfanylcysteine. [Enzyme]-cysteine + L-Cysteine <=> [Enzyme]-S-sulfanylcysteine + L-Alanine (R07460, EC 2.8.1.7). Catalysed by cysteine desulfurase: ISX45_11065, ISX45_11250, ISX45_12155.

The pathway described above: Thiamine metabolism - Thermaerobacillus caldiproteolyticus
KEGG pathway acai00730
Class: Metabolism > Metabolism of cofactors and vitamins

[Modules complete in this genome]
Thiamine salvage pathway, HMP/HET => TMP (M00899)
